# Phytohormone action > auxin > transport > polar auxin transport > regulatory kinase (PINOID)

Organism: Punica granatum
Source: MapMan bin assignment (PLAZA 5.0)

Genes assigned to this bin (2):
- PGR031G2283
- PGR102G0704

Identifier: 11.2.4.1.2
Parent bin: Phytohormone action > auxin > transport > polar auxin transport
